Organism: Lachancea lanzarotensis. Proteins placed by automatic annotation (unreviewed entries).

Sub-pathway: isopentenyl diphosphate from (R)-mevalonate
Step 1 of 3: mevalonate kinase (EC 2.7.1.36). Genes: LALA0_S01e04742g (A0A0C7N0Y4)
  (R)-mevalonate + ATP = (R)-5-phosphomevalonate + ADP + H(+) [RHEA:17065]
Step 2 of 3: phosphomevalonate kinase (EC 2.7.4.2). Genes: LALA0_S01e05204g (A0A0C7N103)
  (R)-5-phosphomevalonate + ATP = (R)-5-diphosphomevalonate + ADP [RHEA:16341]
Step 3 of 3: diphosphomevalonate decarboxylase (EC 4.1.1.33). Genes: LALA0_S02e06546g (A0A0C7MZQ7)
  (R)-5-diphosphomevalonate + ATP = isopentenyl diphosphate + ADP + CO2 + phosphate [RHEA:23732]

Pathway: isopentenyl diphosphate biosynthesis via mevalonate pathway (isoprenoid biosynthesis) in Lachancea lanzarotensis.
